PpGpp biosynthesis in Paractinoplanes brasiliensis

Class: Purine metabolism. Proteins placed by automatic annotation (unreviewed entries).

Sub-pathway: ppGpp from GTP
Step 1 of 2: GTP diphosphokinase (EC 2.7.6.5). Genes: C8E87_5295 (A0A4R6JXN0)
  GTP + ATP = guanosine 3'-diphosphate 5'-triphosphate + AMP [RHEA:22088]
